L-alanine degradation via transaminase pathway in Fasciola gigantica

Class: Amino-acid degradation. Proteins placed by automatic annotation (unreviewed entries).

Sub-pathway: pyruvate from L-alanine
Step 1 of 1: alanine transaminase (EC 2.6.1.2). Genes: FGIG_05611 (A0A504Y8X6), FGIG_03447 (A0A504YJK4)
  L-alanine + 2-oxoglutarate = pyruvate + L-glutamate [RHEA:19453]
